IMP biosynthesis via de novo pathway in Pyricularia grisea

Class: Purine metabolism. Proteins placed by automatic annotation (unreviewed entries).

Sub-pathway: 5-amino-1-(5-phospho-D-ribosyl)imidazole from N(2)-formyl-N(1)-(5-phospho-D-ribosyl)glycinamide
Step 1 of 2: phosphoribosylformylglycinamidine synthase (EC 6.3.5.3). Genes: PgNI_08709 (A0A6P8AUB6)
  N(2)-formyl-N(1)-(5-phospho-beta-D-ribosyl)glycinamide + L-glutamine + ATP + H2O = 2-formamido-N(1)-(5-O-phospho-beta-D-ribosyl)acetamidine + L-glutamate + ADP + phosphate + H(+) [RHEA:17129]
Step 2 of 2: phosphoribosylformylglycinamidine cyclo-ligase (EC 6.3.3.1); phosphoribosylamine--glycine ligase (EC 6.3.4.13). Genes: PgNI_04640 (A0A6P8BAB1)
  2-formamido-N(1)-(5-O-phospho-beta-D-ribosyl)acetamidine + ATP = 5-amino-1-(5-phospho-beta-D-ribosyl)imidazole + ADP + phosphate + H(+) [RHEA:23032]
  5-phospho-beta-D-ribosylamine + glycine + ATP = N(1)-(5-phospho-beta-D-ribosyl)glycinamide + ADP + phosphate + H(+) [RHEA:17453]

Sub-pathway: 5-amino-1-(5-phospho-D-ribosyl)imidazole-4-carboxylate from 5-amino-1-(5-phospho-D-ribosyl)imidazole (carboxylase route)
Step 1 of 1: phosphoribosylaminoimidazole carboxylase (EC 4.1.1.21). Genes: PgNI_04294 (A0A6P8BAB9)
  5-amino-1-(5-phospho-D-ribosyl)imidazole-4-carboxylate + H(+) = 5-amino-1-(5-phospho-beta-D-ribosyl)imidazole + CO2 [RHEA:10792]

Sub-pathway: 5-amino-1-(5-phospho-D-ribosyl)imidazole-4-carboxamide from 5-amino-1-(5-phospho-D-ribosyl)imidazole-4-carboxylate
Step 2 of 2: adenylosuccinate lyase (EC 4.3.2.2). Genes: PgNI_00353 (A0A6P8BK36)
  (2S)-2-[5-amino-1-(5-phospho-beta-D-ribosyl)imidazole-4-carboxamido]succinate = 5-amino-1-(5-phospho-beta-D-ribosyl)imidazole-4-carboxamide + fumarate [RHEA:23920]
  N(6)-(1,2-dicarboxyethyl)-AMP = fumarate + AMP [RHEA:16853]

Sub-pathway: IMP from 5-formamido-1-(5-phospho-D-ribosyl)imidazole-4-carboxamide
Step 1 of 1: IMP cyclohydrolase (EC 3.5.4.10); phosphoribosylaminoimidazolecarboxamide formyltransferase (EC 2.1.2.3). Genes: PgNI_04903 (A0A6P8BBU5)
  IMP + H2O = 5-formamido-1-(5-phospho-D-ribosyl)imidazole-4-carboxamide [RHEA:18445]
  (6R)-10-formyltetrahydrofolate + 5-amino-1-(5-phospho-beta-D-ribosyl)imidazole-4-carboxamide = 5-formamido-1-(5-phospho-D-ribosyl)imidazole-4-carboxamide + (6S)-5,6,7,8-tetrahydrofolate [RHEA:22192]

Not placed at a step:
Other members. Genes: PgNI_10344 (A0A6P8AX90)
